Adenosylcobalamin biosynthesis in Paenirhodobacter hankyongi

Class: Cofactor biosynthesis. Proteins placed by automatic annotation (unreviewed entries).

Sub-pathway: cob(II)yrinate a,c-diamide from precorrin-2 (aerobic route)
Step 9 of 10: hydrogenobyrinic acid a,c-diamide synthase (glutamine-hydrolyzing) (EC 6.3.5.9). Genes: cobB (DYS74_10505, A0A421BNV1)
  hydrogenobyrinate + 2 L-glutamine + 2 ATP + 2 H2O = hydrogenobyrinate a,c-diamide + 2 L-glutamate + 2 ADP + 2 phosphate + 2 H(+) [RHEA:12544]

Sub-pathway: adenosylcobalamin from cob(II)yrinate a,c-diamide
Step 2 of 7: corrinoid adenosyltransferase (EC 2.5.1.17). Genes: DYS74_16795 (A0A421BJN0)
  2 cob(II)yrinate a,c diamide + reduced [electron-transfer flavoprotein] + 2 ATP = 2 adenosylcob(III)yrinate a,c-diamide + 2 triphosphate + oxidized [electron-transfer flavoprotein] + 3 H(+) [RHEA:11528]
  2 cob(II)alamin + reduced [electron-transfer flavoprotein] + 2 ATP = 2 adenosylcob(III)alamin + 2 triphosphate + oxidized [electron-transfer flavoprotein] + 3 H(+) [RHEA:28671]
Step 2 of 7: corrinoid adenosyltransferase (EC 2.5.1.17). Genes: cobO (DYS74_10565, A0A421BPH0)
  2 cob(II)alamin + reduced [electron-transfer flavoprotein] + 2 ATP = 2 adenosylcob(III)alamin + 2 triphosphate + oxidized [electron-transfer flavoprotein] + 3 H(+) [RHEA:28671]
  2 cob(II)yrinate a,c diamide + reduced [electron-transfer flavoprotein] + 2 ATP = 2 adenosylcob(III)yrinate a,c-diamide + 2 triphosphate + oxidized [electron-transfer flavoprotein] + 3 H(+) [RHEA:11528]
Step 5 of 7: adenosylcobinamide-phosphate guanylyltransferase (EC 2.7.7.62); adenosylcobinamide kinase (EC 2.7.1.156). Genes: DYS74_10595 (A0A421BPB9)
  adenosylcob(III)inamide phosphate + GTP + H(+) = adenosylcob(III)inamide-GDP + diphosphate [RHEA:22712]
  adenosylcob(III)inamide + GTP = adenosylcob(III)inamide phosphate + GDP + H(+) [RHEA:15765]
  adenosylcob(III)inamide + ATP = adenosylcob(III)inamide phosphate + ADP + H(+) [RHEA:15769]
Step 7 of 7: adenosylcobinamide-GDP ribazoletransferase (EC 2.7.8.26). Genes: cobS (DYS74_10605, A0A421BPK3)
  alpha-ribazole 5'-phosphate + adenosylcob(III)inamide-GDP = adenosylcob(III)alamin 5'-phosphate + GMP + H(+) [RHEA:23560]
  alpha-ribazole + adenosylcob(III)inamide-GDP = adenosylcob(III)alamin + GMP + H(+) [RHEA:16049]

Not placed at a step:
Member: threonine-phosphate decarboxylase (EC 4.1.1.81). Genes: DYS74_10575 (A0A421BNV4)
  O-phospho-L-threonine + H(+) = (R)-1-aminopropan-2-yl phosphate + CO2 [RHEA:11492]
Other members. Genes: DYS74_10525 (A0A421BNU4), cobJ (DYS74_10530, A0A421BNU5), cobM (DYS74_10510, A0A421BNV2), cobD (DYS74_10580, A0A421BNV8), cbiE (DYS74_10520, A0A421BP71), cobQ (DYS74_10570, A0A421BP82), DYS74_10540 (A0A421BPA9), DYS74_10535 (A0A421BPQ6)
